Pathway: Purine metabolism - Streptomyces griseus
KEGG pathway sgr00230
Organism: Streptomyces griseus (Prokaryotes > Bacteria > Actinomycetota > Streptomyces)
Genes are placed on KEGG's reference pathway by orthology. The organism may not use every step.
Class: Metabolism > Nucleotide metabolism

[De novo purine biosynthesis, PRPP + glutamine => IMP (module M00048, complete in this genome)]
1) 5-Phospho-alpha-D-ribose 1-diphosphate + L-Glutamine => 5-Phosphoribosylamine. 5-Phosphoribosylamine + Diphosphate + L-Glutamate <=> L-Glutamine + 5-Phospho-alpha-D-ribose 1-diphosphate + H2O (R01072, EC 2.4.2.14). Catalysed by amidophosphoribosyltransferase: SGR_3877.
2) 5-Phosphoribosylamine => 5'-Phosphoribosylglycinamide. ATP + 5-Phosphoribosylamine + Glycine <=> ADP + Orthophosphate + 5'-Phosphoribosylglycinamide (R04144, EC 6.3.4.13). Catalysed by phosphoribosylamine---glycine ligase: SGR_3859.
3) 5'-Phosphoribosylglycinamide => 5'-Phosphoribosyl-N-formylglycinamide. 10-Formyltetrahydrofolate + 5'-Phosphoribosylglycinamide <=> Tetrahydrofolate + 5'-Phosphoribosyl-N-formylglycinamide (R04325, EC 2.1.2.2). Catalysed by phosphoribosylglycinamide formyltransferase 1: SGR_2718.
4) 5'-Phosphoribosyl-N-formylglycinamide => 2-(Formamido)-N1-(5'-phosphoribosyl)acetamidine. ATP + 5'-Phosphoribosyl-N-formylglycinamide + L-Glutamine + H2O <=> ADP + Orthophosphate + 2-(Formamido)-N1-(5'-phosphoribosyl)acetamidine + L-Glutamate (R04463, EC 6.3.5.3). Catalysed by phosphoribosylformylglycinamidine synthase subunit PurS: SGR_3869; phosphoribosylformylglycinamidine synthase subunit PurQ / glutaminase: SGR_3870; phosphoribosylformylglycinamidine synthase subunit PurL: SGR_3871.
5) 2-(Formamido)-N1-(5'-phosphoribosyl)acetamidine => Aminoimidazole ribotide. ATP + 2-(Formamido)-N1-(5'-phosphoribosyl)acetamidine <=> ADP + Orthophosphate + Aminoimidazole ribotide (R04208, EC 6.3.3.1). Catalysed by phosphoribosylformylglycinamidine cyclo-ligase: SGR_3878.
6) Aminoimidazole ribotide => 5-Carboxyamino-1-(5-phospho-D-ribosyl)imidazole. ATP + Aminoimidazole ribotide + HCO3- <=> ADP + Orthophosphate + 5-Carboxyamino-1-(5-phospho-D-ribosyl)imidazole (R07404, EC 6.3.4.18). Catalysed by 5-(carboxyamino)imidazole ribonucleotide synthase: SGR_4477.
7) 5-Carboxyamino-1-(5-phospho-D-ribosyl)imidazole <=> 1-(5-Phospho-D-ribosyl)-5-amino-4-imidazolecarboxylate (R07405, EC 5.4.99.18). Catalysed by 5-(carboxyamino)imidazole ribonucleotide mutase: SGR_4478.
8) 1-(5-Phospho-D-ribosyl)-5-amino-4-imidazolecarboxylate <=> 1-(5'-Phosphoribosyl)-5-amino-4-(N-succinocarboxamide)-imidazole. ATP + 1-(5-Phospho-D-ribosyl)-5-amino-4-imidazolecarboxylate + L-Aspartate <=> ADP + Orthophosphate + 1-(5'-Phosphoribosyl)-5-amino-4-(N-succinocarboxamide)-imidazole (R04591, EC 6.3.2.6). Catalysed by phosphoribosylaminoimidazole-succinocarboxamide synthase: SGR_3862.
9) 1-(5'-Phosphoribosyl)-5-amino-4-(N-succinocarboxamide)-imidazole <=> 1-(5'-Phosphoribosyl)-5-amino-4-imidazolecarboxamide. 1-(5'-Phosphoribosyl)-5-amino-4-(N-succinocarboxamide)-imidazole <=> Fumarate + 1-(5'-Phosphoribosyl)-5-amino-4-imidazolecarboxamide (R04559, EC 4.3.2.2). Catalysed by adenylosuccinate lyase: SGR_6272.
10) 1-(5'-Phosphoribosyl)-5-amino-4-imidazolecarboxamide => 1-(5'-Phosphoribosyl)-5-formamido-4-imidazolecarboxamide. 10-Formyltetrahydrofolate + 1-(5'-Phosphoribosyl)-5-amino-4-imidazolecarboxamide <=> Tetrahydrofolate + 1-(5'-Phosphoribosyl)-5-formamido-4-imidazolecarboxamide (R04560, EC 2.1.2.3). Catalysed by phosphoribosylaminoimidazolecarboxamide formyltransferase / IMP cyclohydrolase: SGR_2717.
11) 1-(5'-Phosphoribosyl)-5-formamido-4-imidazolecarboxamide <=> IMP. IMP + H2O <=> 1-(5'-Phosphoribosyl)-5-formamido-4-imidazolecarboxamide (R01127, EC 3.5.4.10). Catalysed by phosphoribosylaminoimidazolecarboxamide formyltransferase / IMP cyclohydrolase: SGR_2717.

[Purine degradation, xanthine => urea (module M00546, complete in this genome)]
1) Xanthine => Urate. Xanthine + NAD+ + H2O <=> Urate + NADH + H+ (R02103, EC 1.17.1.4). Catalysed by xanthine dehydrogenase YagR molybdenum-binding subunit: SGR_6438, SGR_6760; xanthine dehydrogenase YagS FAD-binding subunit: SGR_6437, SGR_6759; xanthine dehydrogenase small subunit: SGR_5078; xanthine dehydrogenase large subunit: SGR_5077; xanthine dehydrogenase YagT iron-sulfur-binding subunit: SGR_6436, SGR_6758.
2) Urate => 5-Hydroxyisourate. Urate + Oxygen + H2O <=> 5-Hydroxyisourate + Hydrogen peroxide (R02106, EC 1.7.3.3). Catalysed by urate oxidase: SGR_1309.
3) 5-Hydroxyisourate => 5-Hydroxy-2-oxo-4-ureido-2,5-dihydro-1H-imidazole-5-carboxylate. 5-Hydroxyisourate + H2O <=> 5-Hydroxy-2-oxo-4-ureido-2,5-dihydro-1H-imidazole-5-carboxylate (R06601, EC 3.5.2.17). Catalysed by 5-hydroxyisourate hydrolase: SGR_1310.
4) 5-Hydroxy-2-oxo-4-ureido-2,5-dihydro-1H-imidazole-5-carboxylate => (S)-Allantoin. 5-Hydroxy-2-oxo-4-ureido-2,5-dihydro-1H-imidazole-5-carboxylate <=> (S)-Allantoin + CO2 (R06604, EC 4.1.1.97). Catalysed by 2-oxo-4-hydroxy-4-carboxy-5-ureidoimidazoline decarboxylase: SGR_1311, SGR_2686.
5) (S)-Allantoin <=> Allantoate. (S)-Allantoin + H2O <=> Allantoate (R02425, EC 3.5.2.5). Catalysed by allantoinase: SGR_1289.
6) Allantoate <=> Urea. Allantoate + H2O <=> (S)-Ureidoglycolate + Urea (R02422, EC 3.5.3.4). Catalysed by allantoicase: SGR_1288, SGR_4882.

[Adenine ribonucleotide degradation, AMP => Urate (module M00958, complete in this genome)]
1) AMP => IMP. Reaction R00181. No gene is listed for this step.
2) IMP => Inosine. IMP + H2O <=> Inosine + Orthophosphate (R01126, EC 3.1.3.5). Catalysed by 5'-nucleotidase: SGR_3941, SGR_6575; 5'-nucleotidase: SGR_4699.
3) From the substrate of step 1: AMP => Adenosine. AMP + H2O <=> Adenosine + Orthophosphate (R00183, EC 3.1.3.5). Catalysed by 5'-nucleotidase: SGR_3941, SGR_6575; 5'-nucleotidase: SGR_4699.
4) Adenosine => Inosine. Adenosine + H2O <=> Inosine + Ammonia (R01560, EC 3.5.4.4). Catalysed by adenosine deaminase: SGR_2641, SGR_2878; purine-nucleoside/S-methyl-5'-thioadenosine phosphorylase / adenosine deaminase: SGR_5424.
5) Inosine <=> Hypoxanthine. Inosine + Orthophosphate <=> Hypoxanthine + alpha-D-Ribose 1-phosphate (R01863, EC 2.4.2.1). Catalysed by purine-nucleoside phosphorylase: SGR_2626; purine-nucleoside/S-methyl-5'-thioadenosine phosphorylase / adenosine deaminase: SGR_5424.
6) Hypoxanthine => Xanthine. Hypoxanthine + NAD+ + H2O <=> Xanthine + NADH + H+ (R01768, EC 1.17.1.4). Catalysed by xanthine dehydrogenase YagR molybdenum-binding subunit: SGR_6438, SGR_6760; xanthine dehydrogenase YagS FAD-binding subunit: SGR_6437, SGR_6759; xanthine dehydrogenase small subunit: SGR_5078; xanthine dehydrogenase large subunit: SGR_5077; xanthine dehydrogenase YagT iron-sulfur-binding subunit: SGR_6436, SGR_6758.
7) Xanthine => Urate. Reaction R02103 (SGR_6438, SGR_6760, SGR_6437, SGR_6759, SGR_5078, SGR_5077, SGR_6436, SGR_6758), as in step 1 of module M00546.

[Guanine ribonucleotide biosynthesis, IMP => GDP,GTP (module M00050, complete in this genome)]
1) IMP => Xanthosine 5'-phosphate. IMP + NAD+ + H2O <=> Xanthosine 5'-phosphate + NADH + H+ (R01130, EC 1.1.1.205). Catalysed by IMP dehydrogenase: SGR_2756, SGR_2757.
2) Xanthosine 5'-phosphate => GMP. ATP + Xanthosine 5'-phosphate + Ammonia <=> AMP + Diphosphate + GMP (R01230, EC 6.3.5.2). Catalysed by GMP synthase (glutamine-hydrolysing): SGR_2745. Alternatively: ATP + Xanthosine 5'-phosphate + L-Glutamine + H2O <=> AMP + Diphosphate + GMP + L-Glutamate (R01231, EC 6.3.5.2). Catalysed by GMP synthase (glutamine-hydrolysing): SGR_2745.
3) GMP <=> GDP. ATP + GMP <=> ADP + GDP (R00332, EC 2.7.4.8). Catalysed by guanylate kinase: SGR_6055.
4) GDP <=> GTP. ATP + GDP <=> ADP + GTP (R00330, EC 2.7.4.6). Catalysed by nucleoside-diphosphate kinase: SGR_4930.

[Adenine ribonucleotide biosynthesis, IMP => ADP,ATP (module M00049, complete in this genome)]
1) IMP => N6-(1,2-Dicarboxyethyl)-AMP. GTP + IMP + L-Aspartate <=> GDP + Orthophosphate + N6-(1,2-Dicarboxyethyl)-AMP (R01135, EC 6.3.4.4). Catalysed by adenylosuccinate synthase: SGR_3404.
2) N6-(1,2-Dicarboxyethyl)-AMP => AMP. N6-(1,2-Dicarboxyethyl)-AMP <=> Fumarate + AMP (R01083, EC 4.3.2.2). Catalysed by adenylosuccinate lyase: SGR_6272.
3) AMP <=> ADP. ATP + AMP <=> 2 ADP (R00127, EC 2.7.4.3). Catalysed by adenylate kinase: SGR_2813.
4) ADP <=> ATP. ATP + NDP <=> ADP + Nucleoside triphosphate (R00331, EC 2.7.4.6). Catalysed by nucleoside-diphosphate kinase: SGR_4930.

[Deoxyribonucleotide biosynthesis, ADP/GDP/CDP/UDP => dATP/dGTP/dCTP/dUTP (module M00053, complete in this genome)]
1) ADP => dADP. dADP + Thioredoxin disulfide + H2O <=> Thioredoxin + ADP (R02017, EC 1.17.4.1). Catalysed by ribonucleoside-diphosphate reductase alpha chain: SGR_1715, SGR_2299; ribonucleoside-diphosphate reductase beta chain: SGR_2300.
2) dADP <=> dATP. ATP + dADP <=> ADP + dATP (R01137, EC 2.7.4.6). Catalysed by nucleoside-diphosphate kinase: SGR_4930.
3) New starting compound: GDP => dGDP. dGDP + Thioredoxin disulfide + H2O <=> GDP + Thioredoxin (R02019, EC 1.17.4.1). Catalysed by ribonucleoside-diphosphate reductase alpha chain: SGR_1715, SGR_2299; ribonucleoside-diphosphate reductase beta chain: SGR_2300.
4) dGDP <=> dGTP. ATP + dGDP <=> ADP + dGTP (R01857, EC 2.7.4.6). Catalysed by nucleoside-diphosphate kinase: SGR_4930.
5) New starting compound: CDP => dCDP. dCDP + Thioredoxin disulfide + H2O <=> Thioredoxin + CDP (R02024, EC 1.17.4.1). Catalysed by ribonucleoside-diphosphate reductase alpha chain: SGR_1715, SGR_2299; ribonucleoside-diphosphate reductase beta chain: SGR_2300.
6) dCDP => dCTP. ATP + dCDP <=> ADP + dCTP (R02326, EC 2.7.4.6). Catalysed by nucleoside-diphosphate kinase: SGR_4930.
7) New starting compound: UDP => dUDP. dUDP + Thioredoxin disulfide + H2O <=> Thioredoxin + UDP (R02018, EC 1.17.4.1). Catalysed by ribonucleoside-diphosphate reductase alpha chain: SGR_1715, SGR_2299; ribonucleoside-diphosphate reductase beta chain: SGR_2300.
8) dUDP => dUTP. ATP + dUDP <=> ADP + dUTP (R02331, EC 2.7.4.6). Catalysed by nucleoside-diphosphate kinase: SGR_4930.

[Guanine ribonucleotide degradation, GMP => Urate (module M00959, partly present)]
1) GMP => Guanosine. GMP + H2O <=> Guanosine + Orthophosphate (R01227, EC 3.1.3.5). Catalysed by 5'-nucleotidase: SGR_3941, SGR_6575; 5'-nucleotidase: SGR_4699.
2) Guanosine <=> Guanine. Guanosine + Orthophosphate <=> Guanine + alpha-D-Ribose 1-phosphate (R02147, EC 2.4.2.1). Catalysed by purine-nucleoside phosphorylase: SGR_2626; purine-nucleoside/S-methyl-5'-thioadenosine phosphorylase / adenosine deaminase: SGR_5424.
3) Guanine => Xanthine. Reaction R01676. No gene is listed for this step.
4) Xanthine => Urate. Reaction R02103 (SGR_6438, SGR_6760, SGR_6437, SGR_6759, SGR_5078, SGR_5077, SGR_6436, SGR_6758), as in step 1 of module M00546.

[Further reactions]
  D-Ribose 5-phosphate => 5-Phospho-alpha-D-ribose 1-diphosphate. ATP + D-Ribose 5-phosphate <=> AMP + 5-Phospho-alpha-D-ribose 1-diphosphate (R01049, EC 2.7.6.1). Catalysed by ribose-phosphate pyrophosphokinase: SGR_4383.
  1-(5'-Phosphoribosyl)-5-amino-4-imidazolecarboxamide <=> 5-Amino-4-imidazolecarboxyamide. 1-(5'-Phosphoribosyl)-5-amino-4-imidazolecarboxamide + Diphosphate <=> 5-Amino-4-imidazolecarboxyamide + 5-Phospho-alpha-D-ribose 1-diphosphate (R04378, EC 2.4.2.7). Catalysed by adenine phosphoribosyltransferase: SGR_6021.
  Adenine => Hypoxanthine. Adenine + H2O <=> Hypoxanthine + Ammonia (R01244, EC 3.5.4.2). Catalysed by adenine deaminase: SGR_4999.
  Hypoxanthine => IMP. IMP + Diphosphate <=> Hypoxanthine + 5-Phospho-alpha-D-ribose 1-diphosphate (R01132, EC 2.4.2.8). Catalysed by hypoxanthine phosphoribosyltransferase: SGR_4087.
  Adenine <=> Deoxyadenosine. Deoxyadenosine + Orthophosphate <=> Adenine + 2-Deoxy-D-ribose 1-phosphate (R02557, EC 2.4.2.1). Catalysed by purine-nucleoside phosphorylase: SGR_2626.
  dAMP <=> dADP. ATP + dAMP <=> ADP + dADP (R01547, EC 2.7.4.3). Catalysed by adenylate kinase: SGR_2813.
  dAMP <=> Deoxyadenosine. dAMP + H2O <=> Deoxyadenosine + Orthophosphate (R02088, EC 3.1.3.5). Catalysed by 5'-nucleotidase: SGR_3941, SGR_6575; 5'-nucleotidase: SGR_4699.
  Deoxyadenosine => Deoxyinosine. Deoxyadenosine + H2O <=> Deoxyinosine + Ammonia (R02556, EC 3.5.4.4). Catalysed by adenosine deaminase: SGR_2641, SGR_2878.
  Deoxyinosine <=> Hypoxanthine. Deoxyinosine + Orthophosphate <=> Hypoxanthine + 2-Deoxy-D-ribose 1-phosphate (R02748, EC 2.4.2.1). Catalysed by purine-nucleoside phosphorylase: SGR_2626.
  AMP <=> Adenine. AMP + Diphosphate <=> Adenine + 5-Phospho-alpha-D-ribose 1-diphosphate (R00190, EC 2.4.2.7). Catalysed by adenine phosphoribosyltransferase: SGR_6021.
  Adenosine <=> AMP. ATP + Adenosine <=> ADP + AMP (R00185, EC 2.7.1.20). Catalysed by adenosine kinase: SGR_5350.
  Adenosine <=> Adenine. Adenosine + Orthophosphate <=> Adenine + alpha-D-Ribose 1-phosphate (R01561, EC 2.4.2.1). Catalysed by purine-nucleoside phosphorylase: SGR_2626; purine-nucleoside/S-methyl-5'-thioadenosine phosphorylase / adenosine deaminase: SGR_5424.
  Xanthine => Xanthosine 5'-phosphate. Xanthosine 5'-phosphate + Diphosphate <=> Xanthine + 5-Phospho-alpha-D-ribose 1-diphosphate (R02142, EC 2.4.2.8). Catalysed by hypoxanthine phosphoribosyltransferase: SGR_4087.
  Xanthosine 5'-phosphate => Xanthosine. Xanthosine 5'-phosphate + H2O <=> Xanthosine + Orthophosphate (R02719, EC 3.1.3.5). Catalysed by 5'-nucleotidase: SGR_3941, SGR_6575; 5'-nucleotidase: SGR_4699.
  Xanthosine <=> Xanthine. Xanthosine + Orthophosphate <=> Xanthine + alpha-D-Ribose 1-phosphate (R02297, EC 2.4.2.1). Catalysed by purine-nucleoside phosphorylase: SGR_2626.
  Urea => HCO3- + Ammonia. Urea + 2 H2O <=> HCO3- + 2 Ammonia (R13420, EC 3.5.1.5). Catalysed by urease subunit alpha: ureC3 (SGR_236), ureC1 (SGR_6297), ureC2 (SGR_846); urease subunit beta: ureB3 (SGR_237), ureB1 (SGR_6296), ureB2 (SGR_847); urease subunit gamma: ureA3 (SGR_238), ureA1 (SGR_6295), ureA2 (SGR_849).
  ADP => P1,P4-Bis(5'-adenosyl)tetraphosphate. ADP + ATP <=> Orthophosphate + P1,P4-Bis(5'-adenosyl)tetraphosphate (R00126, EC 2.7.7.53). Catalysed by ATP adenylyltransferase: SGR_6005.
  ATP => 3',5'-Cyclic AMP. ATP <=> 3',5'-Cyclic AMP + Diphosphate (R00089, EC 4.6.1.1). Catalysed by adenylate cyclase: cyaA (SGR_2614).
  3',5'-Cyclic AMP => AMP. 3',5'-Cyclic AMP + H2O <=> AMP (R00191, EC 3.1.4.53). Catalysed by 3',5'-cyclic-AMP phosphodiesterase: SGR_5609.
  GMP => IMP. IMP + Ammonia + NADP+ <=> GMP + NADPH + H+ (R01134, EC 1.7.1.7). Catalysed by GMP reductase: SGR_6066.
  Guanine => GMP. GMP + Diphosphate <=> Guanine + 5-Phospho-alpha-D-ribose 1-diphosphate (R01229, EC 2.4.2.8). Catalysed by hypoxanthine phosphoribosyltransferase: SGR_4087.
  dGTP => dGMP. dGTP + H2O <=> dGMP + Diphosphate (R01855, EC 3.6.1.-). Catalysed by XTP/dITP diphosphohydrolase: SGR_4640.
  dGMP <=> Deoxyguanosine. dGMP + H2O <=> Deoxyguanosine + Orthophosphate (R01968, EC 3.1.3.5). Catalysed by 5'-nucleotidase: SGR_3941, SGR_6575; 5'-nucleotidase: SGR_4699.
  dGMP <=> dGDP. ATP + dGMP <=> ADP + dGDP (R02090, EC 2.7.4.8). Catalysed by guanylate kinase: SGR_6055.
  N6-Succino-2-amino-2'-deoxyadenylate => dZMP. N6-Succino-2-amino-2'-deoxyadenylate <=> dZMP + Fumarate (R12851, EC 4.3.2.2). Catalysed by adenylosuccinate lyase: SGR_6272.
  dZMP => dZDP. dZMP + ATP <=> dZDP + ADP (R12852, EC 2.7.4.8). Catalysed by guanylate kinase: SGR_6055.
  dZDP => dZTP. dZDP + ATP <=> dZTP + ADP (R12853, EC 2.7.4.6). Catalysed by nucleoside-diphosphate kinase: SGR_4930.
  Deoxyguanosine <=> Guanine. Deoxyguanosine + Orthophosphate <=> Guanine + 2-Deoxy-D-ribose 1-phosphate (R01969, EC 2.4.2.1). Catalysed by purine-nucleoside phosphorylase: SGR_2626.
  dGTP => Deoxyguanosine. dGTP + H2O <=> Deoxyguanosine + Triphosphate (R01856, EC 3.1.5.1). Catalysed by dGTPase: SGR_5064.
  GTP => Guanosine 3'-diphosphate 5'-triphosphate. ATP + GTP <=> AMP + Guanosine 3'-diphosphate 5'-triphosphate (R00429, EC 2.7.6.5). Catalysed by GTP diphosphokinase / guanosine-3',5'-bis(diphosphate) 3'-diphosphatase: relA2 (SGR_1726), relA1 (SGR_6022).
  Guanosine 3'-diphosphate 5'-triphosphate <=> Guanosine 3',5'-bis(diphosphate). Guanosine 3'-diphosphate 5'-triphosphate + H2O <=> Guanosine 3',5'-bis(diphosphate) + Orthophosphate (R03409, EC 3.6.1.11, 3.6.1.40). Catalysed by exopolyphosphatase / guanosine-5'-triphosphate,3'-diphosphate pyrophosphatase: SGR_4132, SGR_4442.
  Guanosine 3',5'-bis(diphosphate) <=> GDP. Guanosine 3',5'-bis(diphosphate) + H2O <=> GDP + Diphosphate (R00336, EC 3.1.7.2). Catalysed by GTP diphosphokinase / guanosine-3',5'-bis(diphosphate) 3'-diphosphatase: relA2, relA1.
  GTP => 3',5'-Cyclic GMP. GTP <=> 3',5'-Cyclic GMP + Diphosphate (R00434, EC 4.6.1.1). Catalysed by adenylate cyclase: cyaA.
  IDP <=> ITP. ATP + IDP <=> ADP + ITP (R00722, EC 2.7.4.6). Catalysed by nucleoside-diphosphate kinase: SGR_4930.
  ITP => IMP. ITP + H2O <=> IMP + Diphosphate (R00720, EC 3.6.1.66). Catalysed by XTP/dITP diphosphohydrolase: SGR_4640.
  alpha-D-Ribose 1-phosphate <=> D-Ribose 5-phosphate (R01057, EC 5.4.2.2, 5.4.2.7). Catalysed by phosphoglucomutase: SGR_6728; phosphopentomutase: SGR_6899.
  XTP => Xanthosine 5'-phosphate. XTP + H2O <=> Xanthosine 5'-phosphate + Diphosphate (R02720, EC 3.6.1.66). Catalysed by XTP/dITP diphosphohydrolase: SGR_4640.
  dIDP <=> dITP. ATP + dIDP <=> ADP + dITP (R03530, EC 2.7.4.6). Catalysed by nucleoside-diphosphate kinase: SGR_4930.
  dITP => 2'-Deoxyinosine 5'-phosphate. dITP + H2O <=> 2'-Deoxyinosine 5'-phosphate + Diphosphate (R03531, EC 3.6.1.66). Catalysed by XTP/dITP diphosphohydrolase: SGR_4640.
  2',3'-Cyclic AMP => 3'-AMP. 2',3'-Cyclic AMP + H2O <=> 3'-AMP (R03537, EC 3.1.4.16). Catalysed by 2',3'-cyclic-nucleotide 2'-phosphodiesterase / 3'-nucleotidase: SGR_5514.
  3'-AMP => Adenosine. 3'-AMP + H2O <=> Adenosine + Orthophosphate (R01562, EC 3.1.3.6). Catalysed by 2',3'-cyclic-nucleotide 2'-phosphodiesterase / 3'-nucleotidase: SGR_5514.
  2',3'-Cyclic GMP => Guanosine 3'-phosphate. 2',3'-Cyclic GMP + H2O <=> Guanosine 3'-phosphate (R05135, EC 3.1.4.16). Catalysed by 2',3'-cyclic-nucleotide 2'-phosphodiesterase / 3'-nucleotidase: SGR_5514.
  Guanosine 3'-phosphate => Guanosine. Guanosine 3'-phosphate + H2O <=> Guanosine + Orthophosphate (R02148, EC 3.1.3.6). Catalysed by 2',3'-cyclic-nucleotide 2'-phosphodiesterase / 3'-nucleotidase: SGR_5514.
  Sulfate => Adenylyl sulfate. ATP + Sulfate <=> Diphosphate + Adenylyl sulfate (R00529, EC 2.7.7.4). Catalysed by sulfate adenylyltransferase subunit 1: SGR_1396; sulfate adenylyltransferase subunit 2: SGR_1395.
  Adenylyl sulfate => 3'-Phosphoadenylyl sulfate. ATP + Adenylyl sulfate <=> ADP + 3'-Phosphoadenylyl sulfate (R00509, EC 2.7.1.25). Catalysed by adenylylsulfate kinase: SGR_1394.
  Adenylyl sulfate => P1,P4-Bis(5'-adenosyl)tetraphosphate. Adenylyl sulfate + ATP <=> Sulfate + P1,P4-Bis(5'-adenosyl)tetraphosphate (R01618, EC 2.7.7.53). Catalysed by ATP adenylyltransferase: SGR_6005.

[Compounds on the reference map, across all species]
ATP; ADP; CO2; Ammonia; AMP; GDP; Glycine; DNA; GTP; RNA; Glyoxylate; 3'-Phosphoadenylyl sulfate; Adenosine 3',5'-bisphosphate; Sulfate; L-Glutamine; ITP; Urea; IDP; D-Ribose 5-phosphate; 5-Phospho-alpha-D-ribose 1-diphosphate; IMP; dATP; GMP; Adenine; Carbamoyl phosphate; dADP; Oxalate; Adenosine; Adenylyl sulfate; Guanine; Hypoxanthine; dGTP; HCO3-; Inosine; ADP-ribose; Deoxyguanosine; dAMP; dGDP; dGMP; Urate; Xanthine; Guanosine; Allantoate; Deoxyadenosine; 3',5'-Cyclic AMP; (S)-Ureidoglycolate; alpha-D-Ribose 1-phosphate; Xanthosine 5'-phosphate; XTP; Oxalureate; 3',5'-Cyclic GMP; Guanosine 3',5'-bis(diphosphate); P1,P4-Bis(5'-adenosyl)tetraphosphate; P1,P4-Bis(5'-guanosyl) tetraphosphate; dIDP; dITP; 3'-AMP; Oxamate; Xanthosine; (S)-Ureidoglycine; (R)(-)-Allantoin; (S)-Allantoin; 2',3'-Cyclic AMP; N-Formiminoglycine; 5-Phosphoribosylamine; Aminoimidazole ribotide; Adenosine tetraphosphate; Inosine 5'-tetraphosphate; N6-(1,2-Dicarboxyethyl)-AMP; 5'-Phosphoribosylglycinamide; 5-Amino-4-imidazolecarboxyamide; 5'-Phosphoribosyl-N-formylglycinamide; P1,P4-Bis(5'-xanthosyl) tetraphosphate; Guanosine 3'-diphosphate 5'-triphosphate; 2-(Formamido)-N1-(5'-phosphoribosyl)acetamidine; 1-(5'-Phosphoribosyl)-5-amino-4-imidazolecarboxamide; 1-(5'-Phosphoribosyl)-5-formamido-4-imidazolecarboxamide; 1-(5-Phospho-D-ribosyl)-5-amino-4-imidazolecarboxylate; 1-(5'-Phosphoribosyl)-5-amino-4-(N-succinocarboxamide)-imidazole; 5-Aminoimidazole; Deoxyinosine; Urate-3-ribonucleoside; 5-Ureido-4-imidazole carboxylate; 5-Amino-4-imidazole carboxylate; Acetyl adenylate; Guanosine 3'-phosphate; 2',3'-Cyclic GMP; Imidazolone; 2'-Deoxyinosine 5'-phosphate; P1,P3-Bis(5'-adenosyl) triphosphate; 5'-Benzoylphosphoadenosine; 5'-Butyrylphosphoinosine; 5-Hydroxyisourate; 5-Hydroxy-2-oxo-4-ureido-2,5-dihydro-1H-imidazole-5-carboxylate; 5-Carboxyamino-1-(5-phospho-D-ribosyl)imidazole; N6-Succino-2-amino-2'-deoxyadenylate; dZMP; dZDP; dZTP; 8-Hydroxyadenine; 2,8-Dihydroxyadenine

[Modules complete in this genome]
  De novo purine biosynthesis, PRPP + glutamine => IMP (M00048)
  Adenine ribonucleotide biosynthesis, IMP => ADP,ATP (M00049)
  Guanine ribonucleotide biosynthesis, IMP => GDP,GTP (M00050)
  Deoxyribonucleotide biosynthesis, ADP/GDP/CDP/UDP => dATP/dGTP/dCTP/dUTP (M00053)
  PRPP biosynthesis, ribose-5P => PRPP (M00005)
  Purine degradation, xanthine => urea (M00546)
  Adenine ribonucleotide degradation, AMP => Urate (M00958)

[Related pathways]
  Pentose phosphate pathway; Arginine biosynthesis; Alanine, aspartate and glutamate metabolism; Glycine, serine and threonine metabolism; Histidine metabolism; Glyoxylate and dicarboxylate metabolism; Thiamine metabolism; Riboflavin metabolism; Folate biosynthesis
